Organism: Malassezia globosa CBS 7966. Proteins placed by automatic annotation (unreviewed entries).

Sub-pathway: nicotinate D-ribonucleotide from nicotinate
Step 1 of 1: nicotinate phosphoribosyltransferase (EC 6.3.4.21). Genes: MGL_3226 (A8Q889)
  5-phospho-alpha-D-ribose 1-diphosphate + nicotinate + ATP + H2O = nicotinate beta-D-ribonucleotide + ADP + phosphate + diphosphate [RHEA:36163]

Sub-pathway: deamido-NAD(+) from nicotinate D-ribonucleotide
Step 1 of 1: nicotinate-nucleotide adenylyltransferase (EC 2.7.7.18); nicotinamide-nucleotide adenylyltransferase (EC 2.7.7.1). Genes: MGL_2248 (A8Q2V8)
  nicotinate beta-D-ribonucleotide + ATP + H(+) = deamido-NAD(+) + diphosphate [RHEA:22860]
  beta-nicotinamide D-ribonucleotide + ATP + H(+) = diphosphate + NAD(+) [RHEA:21360]

Sub-pathway: NAD(+) from deamido-NAD(+) (L-Gln route)
Step 1 of 1: NAD(+) synthase (glutamine-hydrolyzing) (EC 6.3.5.1). Genes: MGL_1838 (A8Q1U0)
  deamido-NAD(+) + L-glutamine + ATP + H2O = L-glutamate + AMP + diphosphate + NAD(+) + H(+) [RHEA:24384]

Pathway: NAD(+) biosynthesis (cofactor biosynthesis) in Malassezia globosa CBS 7966.
